GMP biosynthesis in Alkalispirochaeta alkalica

Class: Purine metabolism. Proteins placed by automatic annotation (unreviewed entries).

Other members. Genes: AU468_01800 (A0A2S4K0G7)
